A KEGG organism pathway
Organism: Vibrio gigantis (Prokaryotes > Bacteria > other Gammaproteobacteria > Vibrio)
The steps and any description are KEGG's general ones. This genome's genes are matched to them by orthology.
Only part of this genome's gene assignments is listed here.

Reactions:
Phenylpyruvate <=> L-Phenylalanine. L-Phenylalanine + 2-Oxoglutarate <=> Phenylpyruvate + L-Glutamate (R00694, EC 2.6.1.1, 2.6.1.57, 2.6.1.9). Catalysed by aspartate aminotransferase: MID13_19625; histidinol-phosphate aminotransferase: hisC (MID13_05400), hisC (MID13_09840); aromatic-amino-acid transaminase: MID13_06150.
D-Phenylalanine => Phenylpyruvate. D-Phenylalanine + H2O + Quinone <=> Phenylpyruvate + Ammonia + Hydroquinone (R01374, EC 1.4.5.1). Catalysed by D-amino-acid dehydrogenase: MID13_09935.
Phenylpyruvate => 2-Hydroxyphenylacetate. Phenylpyruvate + Oxygen <=> 2-Hydroxyphenylacetate + CO2 (R01372, EC 1.13.11.27). Catalysed by 4-hydroxyphenylpyruvate dioxygenase: hppD (MID13_23625).
L-Phenylalanine => N-Acetyl-L-phenylalanine. Acetyl-CoA + L-Phenylalanine <=> CoA + N-Acetyl-L-phenylalanine (R00693, EC 2.3.1.53). Catalysed by L-phenylalanine/L-methionine N-acetyltransferase: MID13_06915, MID13_18640.
L-Phenylalanine => L-Tyrosine. Tetrahydrobiopterin + L-Phenylalanine + Oxygen <=> Dihydrobiopterin + L-Tyrosine + H2O (R01795, EC 1.14.16.1). Catalysed by phenylalanine-4-hydroxylase: phhA (MID13_23595).

Name of this pathway: Phenylalanine metabolism - Vibrio gigantis
KEGG pathway vgi00360
Class: Metabolism > Amino acid metabolism
